Organism: Jatropha curcas

Inferred computationally, by protein orthology, from the curated rice pathway; names of forms and residue numbers follow that pathway's proteins.

Steps, following the curated links (steps without a link are placed after those that make their inputs):

(1) Tryptophan aminotransferase
Equation: 2OG + L-Trp -> L-Glu + indole-3-pyruvate
Location: cytosol
Enzyme or catalyst: JcCA0295771.10, L-tryptophan:2-oxoglutarate transaminase activity (EC 2.6.1.27)
Where:
  2OG = 2-oxoglutarate(2-)
  L-Trp = L-tryptophan zwitterion
  L-Glu = L-glutamate(1-)
  indole-3-pyruvate = 3-(indol-3-yl)pyruvic acid
Followed by: step 2

(2) Indole-3-pyruvate decarboxylase
Equation: indole-3-pyruvate -> CO2 + indole acetaldehyde
Location: cytosol
Enzyme or catalyst: Indole-3-pyruvic acid decarboxylase, indolepyruvate decarboxylase activity (EC 4.1.1.74)
Where:
  indole acetaldehyde = indol-3-ylacetaldehyde
  Indole-3-pyruvic acid decarboxylase = any of Homologues of Indole-3-pyruvic acid decarboxylase (LOC_OS07G49250.1), Homologues of tartronate-semialdehyde synthase
  Homologues of Indole-3-pyruvic acid decarboxylase (LOC_OS07G49250.1) = any of JcCB0130221.10, JcCA0138491.10
  Homologues of tartronate-semialdehyde synthase = any of JcCB0130221.10, JcCA0138491.10
Followed by: step 9

(3) indole-3-pyruvate+O2+NADPH+H+->indole-3-acetate+CO2+NADP++H2O
Equation: indole-3-pyruvate + O2 + NADPH + H+ -> IAA + CO2 + NADP+ + H2O
Location: cytosol
Where:
  IAA = indole-3-acetic acid

(4) L-tryptophan+NADPH+O2->indole-3-acetaldoxime+CO2+NADP++H2O
Equation: L-Trp + NADPH + H+ + O2 -> indole-3-acetaldoxime + CO2 + NADP+ + H2O
Location: cytosol
Enzyme or catalyst: Homologues of Tryptophan monooxygenase (LOC_OS04G08828.1), tryptophan N-monooxygenase activity (EC 1.14.14.156)
Where:
  indole-3-acetaldoxime = indol-3-ylacetaldehyde oxime
  Homologues of Tryptophan monooxygenase (LOC_OS04G08828.1) = any of JcCD0109805.10, JcCA0101361.10, JcCA0292601.10, JcCA0077011.10, JcCA0255421.10, JcCB0007881.20, JcCA0009561.10, JcCB0386341.10, JcCB0505001.10, JcCB0643401.10, JcCB0045301.10, JcCA0224261.10, JcCA0257981.10, JcCB0612561.10
Followed by: step 5, step 9

(5) indole-3-acetaldoxime->indole-3-acetonitrile+H2O
Equation: indole-3-acetaldoxime -> indole-3-acetonitrile + H2O
Location: cytosol
Enzyme or catalyst: Homologues of Indole-3-acetaldoxime dehydratase (LOC_OS01G12740.1), indoleacetaldoxime dehydratase activity (EC 4.8.1.3)
Where:
  Homologues of Indole-3-acetaldoxime dehydratase (LOC_OS01G12740.1) = any of JcCA0163731.10, JcCA0311741.10, JcCB0202231.10, JcCB0026731.10, JcCA0150621.10
Followed by: step 6

(6) indole-3-acetonitrile+H2O->ammonia+indole-3-acetate
Equation: indole-3-acetonitrile + H2O -> NH3 + IAA
Location: cytosol
Enzyme or catalyst: Homologues of Indole-3-acetonitrile nitrilase (LOC_OS02G42330.1), nitrilase activity (EC 3.5.5.1)
Where:
  Homologues of Indole-3-acetonitrile nitrilase (LOC_OS02G42330.1) = any of JcCB0297891.10, JcCA0136101.10

(7) Aromatic-L-amino-acid decarboxylase
Equation: L-Trp -> CO2 + tryptamine
Location: cytosol
Enzyme or catalyst: Homologues of Tryptophan decarboxylase (LOC_OS08G04560.1), aromatic-L-amino-acid decarboxylase activity (EC 4.1.1.28)
Where:
  Homologues of Tryptophan decarboxylase (LOC_OS08G04560.1) = any of JcCB0546741.10, JcCA0301931.10, JcCA0270781.10, JcCA0061381.10
Followed by: step 8, step 10
Leads on, in another pathway, to: Strictosidine synthase; tryptamine+NAD(P)H+H++O2->serotonin+NAD(P)++H2

(8) tryptamine+H2O+O2->ammonia+indole acetaldehyde+H2O2
Equation: tryptamine + H2O + O2 -> NH3 + indole acetaldehyde + H2O2
Location: cytosol
Enzyme or catalyst: Homologues of Amine oxidase, primary methylamine oxidase activity (EC 1.4.3.21)
Where:
  Homologues of Amine oxidase = any of JcCB0049951.10, JcCA0009542.10, JcCB0049951.20
Followed by: step 9

(9) Indole-3-acetaldehyde oxidase
Equation: indole acetaldehyde + O2 + H2O -> IAA + H2O2
Location: cytosol
Enzyme or catalyst: Indole-3-acetaldehyde oxidase, indole-3-acetaldehyde oxidase activity (EC 1.2.3.7)
Where:
  Indole-3-acetaldehyde oxidase = any of Homologues of Indole-3-acetaldehyde oxidase (LOC_OS07G18120.1), Homologues of Indole-3-acetaldehyde oxidase (LOC_OS10G04860.1)
  Homologues of Indole-3-acetaldehyde oxidase (LOC_OS07G18120.1) = any of JcCB0217501.10, JcCB0551851.10, JcCB0045051.10, JcCA0305581.10, JcCB0380761.10, JcCA0005391.10
  Homologues of Indole-3-acetaldehyde oxidase (LOC_OS10G04860.1) = any of JcCB0217501.10, JcCA0305581.10, JcCB0380761.10, JcCA0005391.10

(10) tryptamine+O2+NADPH->N-hydroxyl-tryptamine+H2O+NADP+
Equation: tryptamine + O2 + NADPH + H+ -> N-hydroxyl-tryptamine + H2O + NADP+
Location: cytosol
Enzyme or catalyst: Homologues of YUCCA like (LOC_OS01G45760.1), oxidoreductase activity, acting on paired donors, with incorporation or reduction of molecular oxygen, NAD(P)H as one donor, and incorporation of one atom of oxygen (EC 1.14.13)
Where:
  Homologues of YUCCA like (LOC_OS01G45760.1) = any of JcCB0050151.10, JcCA0271351.20, JcCA0000182.10

Genes (40): JcCA0000182.10, JcCA0005391.10, JcCA0009542.10, JcCA0009561.10, JcCA0061381.10, JcCA0077011.10, JcCA0101361.10, JcCA0136101.10, JcCA0138491.10, JcCA0150621.10, JcCA0163731.10, JcCA0224261.10, JcCA0255421.10, JcCA0257981.10, JcCA0270781.10, JcCA0271351.20, JcCA0292601.10, JcCA0295771.10, JcCA0301931.10, JcCA0305581.10, JcCA0311741.10, JcCB0007881.20, JcCB0026731.10, JcCB0045051.10, JcCB0045301.10, JcCB0049951.10, JcCB0049951.20, JcCB0050151.10, JcCB0130221.10, JcCB0202231.10, JcCB0217501.10, JcCB0297891.10, JcCB0380761.10, JcCB0386341.10, JcCB0505001.10, JcCB0546741.10, JcCB0551851.10, JcCB0612561.10, JcCB0643401.10, JcCD0109805.10

Pathway: IAA biosynthesis I
Plant Reactome R-JCU-1119486; GO: obsolete indoleacetic acid biosynthetic process via tryptophan (GO:0009848)

Parent pathway: Hormone signaling, transport, and metabolism